D-Amino acid metabolism - Methylophilus medardicus
KEGG pathway mmec00470
Organism: Methylophilus medardicus (Prokaryotes > Bacteria > Betaproteobacteria > Methylophilus)
Derived from the reference map by orthology, which does not show that the pathway is active here.
Only part of this genome's gene assignments is listed here.
Class: Metabolism > Metabolism of other amino acids

Reactions:
L-Alanine <=> D-Alanine (R00401, EC 5.1.1.1). Catalysed by alanine racemase: alr (FIU01_04740).
LL-2,6-Diaminoheptanedioate <=> meso-2,6-Diaminoheptanedioate (R02735, EC 5.1.1.7). Catalysed by diaminopimelate epimerase: dapF (FIU01_01375).
meso-2,6-Diaminoheptanedioate => L-Lysine. meso-2,6-Diaminoheptanedioate <=> L-Lysine + CO2 (R00451, EC 4.1.1.20). Catalysed by diaminopimelate decarboxylase: lysA (FIU01_00445).
